One subsystem of AGORA2 Olsenella uli DSM 7084, a genome-scale metabolic model of Olsenella uli DSM 7084, version 2.01: 7 reactions and 13 genes.
Reactions are grouped by the subsystem they have in other AGORA2 strains.

1. D-Fructose 1-Phosphate D-Glyceraldehyde-3-Phosphate-Lyase, EC 4.1.2.13
   D-Fructose 1-phosphate <=> Dihydroxyacetone phosphate + D-Glyceraldehyde  (cytoplasm)
   Genes: g.2670.peg.1297 or g.2670.peg.1620 or g.2670.peg.683 or g.2670.peg.1450

2. Triokinase, EC 2.7.1.28
   ATP + D-Glyceraldehyde => ADP + Glyceraldehyde 3-phosphate + H+  (cytoplasm)
   Genes: g.2670.peg.657

3. Fucokinase, EC 2.7.1.52
   ATP + L-fucose => ADP + L-Fucose 1-phosphate + H+  (cytoplasm)
   Genes: g.2670.peg.1528 or g.2670.peg.1294

4. Hexokinase (D-Mannose:ATP), EC 2.7.1.1, 2.7.1.7
   ATP + D-Mannose => ADP + H+ + D-Mannose 6-phosphate  (cytoplasm)

5. Mannose-6-Phosphate Isomerase, EC 5.3.1.8
   D-Mannose 6-phosphate <=> D-Fructose 6-phosphate  (cytoplasm)
   Genes: g.2670.peg.1796 or g.2670.peg.1733 or g.2670.peg.912

6. xylose isomerase, EC 5.3.1.5
   D-glucose <=> D-Fructose  (cytoplasm)
   Genes: g.2670.peg.440 or g.2670.peg.147

7. Hexokinase (D-Fructose:ATP), EC 2.7.1.1, 2.7.1.4
   ATP + D-Fructose => ADP + D-Fructose 6-phosphate + H+  (cytoplasm)
   Genes: g.2670.peg.1382

Genes: g.2670.peg.1297, g.2670.peg.1620, g.2670.peg.683, g.2670.peg.1450, g.2670.peg.1528, g.2670.peg.1294, g.2670.peg.1382, g.2670.peg.1796, g.2670.peg.1733, g.2670.peg.912, g.2670.peg.657, g.2670.peg.440, g.2670.peg.147

Subsystem: Fructose and mannose metabolism